# Chromatin organisation > histone chaperone activities > CAF1 histone chaperone complex > component CAF1b/FAS2

Organism: Triticum aestivum
Source: MapMan bin assignment (PLAZA 5.0)

Genes assigned to this bin (3):
- LOC123147638 (chromatin assembly factor 1 subunit FAS2 homolog)
- LOC123159059 (chromatin assembly factor 1 subunit FAS2 homolog)
- LOC123166025 (chromatin assembly factor 1 subunit FAS2 homolog)

Identifier: 12.2.1.2
Parent bin: Chromatin organisation > histone chaperone activities > CAF1 histone chaperone complex
